Pathway: beta-Alanine metabolism - Haliscomenobacter hydrossis
KEGG pathway hhy00410
Organism: Haliscomenobacter hydrossis (Prokaryotes > Bacteria > Bacteroidota > Haliscomenobacter)
Derived from the reference map by orthology, which does not show that the pathway is active here.
Class: Metabolism > Metabolism of other amino acids

[Reactions]
- Propenoyl-CoA <=> 3-Hydroxypropionyl-CoA. 3-Hydroxypropionyl-CoA <=> Propenoyl-CoA + H2O (R03045, EC 4.2.1.17). Catalysed by 3-hydroxyacyl-CoA dehydrogenase / enoyl-CoA hydratase / 3-hydroxybutyryl-CoA epimerase: Halhy_1360.
- 3-Oxopropanoate => Acetyl-CoA. 3-Oxopropanoate + CoA + NAD+ <=> Acetyl-CoA + CO2 + NADH + H+ (R00705, EC 1.2.1.18, 1.2.1.27). Catalysed by malonate-semialdehyde dehydrogenase (acetylating) / methylmalonate-semialdehyde dehydrogenase: Halhy_5182.
- 3-Oxopropanoate => Acetyl-CoA. 3-Oxopropanoate + CoA + NADP+ <=> Acetyl-CoA + CO2 + NADPH + H+ (R00706, EC 1.2.1.18). Catalysed by malonate-semialdehyde dehydrogenase (acetylating) / methylmalonate-semialdehyde dehydrogenase: Halhy_5182.
- beta-Alanine <=> 3-Oxopropanoate. beta-Alanine + 2-Oxoglutarate <=> 3-Oxopropanoate + L-Glutamate (R00908, EC 2.6.1.19). Catalysed by 4-aminobutyrate aminotransferase / (S)-3-amino-2-methylpropionate transaminase / 5-aminovalerate transaminase: Halhy_1590, Halhy_1593.
- beta-Alanine => Pantothenate. ATP + (R)-Pantoate + beta-Alanine <=> AMP + Diphosphate + Pantothenate (R02473, EC 6.3.2.1). Catalysed by pantoate--beta-alanine ligase: Halhy_2634.
- L-Aspartate => beta-Alanine. L-Aspartate <=> beta-Alanine + CO2 (R00489, EC 4.1.1.11). Catalysed by aspartate 1-decarboxylase: Halhy_3377.
- 3-Aminopropanal => beta-Alanine. 3-Aminopropanal + NAD+ + H2O <=> beta-Alanine + NADH + H+ (R00904, EC 1.2.1.3). Catalysed by aldehyde dehydrogenase (NAD+): Halhy_4468.
- 4-Aminobutyraldehyde => 4-Aminobutanoate. 4-Aminobutyraldehyde + NAD+ + H2O <=> 4-Aminobutanoate + NADH + H+ (R02549, EC 1.2.1.3). Catalysed by aldehyde dehydrogenase (NAD+): Halhy_4468.
